Organism: Bisgaardia hudsonensis. Proteins placed by automatic annotation (unreviewed entries).

Sub-pathway: UMP from uridine
Step 1 of 1: uridine/cytidine kinase (EC 2.7.1.48). Genes: udk (EV697_101249, A0A4R2N2L7)
  cytidine + ATP = CMP + ADP + H(+) [RHEA:24674]
  uridine + ATP = UMP + ADP + H(+) [RHEA:16825]

Sub-pathway: uracil from uridine (phosphorylase route)
Step 1 of 1: uridine phosphorylase (EC 2.4.2.3); pyrimidine-nucleoside phosphorylase (EC 2.4.2.2). Genes: EV697_101138 (A0A4R2N2G7)
  uridine + phosphate = alpha-D-ribose 1-phosphate + uracil [RHEA:24388]

Sub-pathway: UMP from uracil
Step 1 of 1: uracil phosphoribosyltransferase (EC 2.4.2.9). Genes: upp (EV697_101174, A0A4R2N2F4)
  UMP + diphosphate = 5-phospho-alpha-D-ribose 1-diphosphate + uracil [RHEA:13017]

Pathway: UMP biosynthesis via salvage pathway (pyrimidine metabolism) in Bisgaardia hudsonensis.
